A KEGG organism pathway
Organism: Algirhabdus cladophorae (Prokaryotes > Bacteria > Alphaproteobacteria > Algirhabdus)
Projected from a reference pathway through KEGG orthologs, so not all of it need apply to this organism.
Only part of this genome's gene assignments is listed here.

Reactions
  6-Dehydro-D-glucose => D-Glucose. D-Glucose + NADP+ <=> 6-Dehydro-D-glucose + NADPH + H+ (R12997, EC 1.1.1.432). Catalysed by 6-dehydroglucose reductase: ACIRQ6_09215.
  Links (R)-2,3-Dihydroxypropane-1-sulfonate and (2R)-3-Sulfolactate. (R)-2,3-Dihydroxypropane-1-sulfonate + 2 NAD+ + H2O <=> (2R)-3-Sulfolactate + 2 NADH + 2 H+ (R09545, EC 1.1.1.308). Catalysed by sulfopropanediol 3-dehydrogenase: hisD (ACIRQ6_09285).
  (2R)-3-Sulfolactate <=> 3-Sulfopyruvate. (2R)-3-Sulfolactate + NAD+ <=> 3-Sulfopyruvate + NADH + H+ (R07136, EC 1.1.1.37). Catalysed by malate dehydrogenase: mdh (ACIRQ6_03175).

This pathway is Sulfoquinovose metabolism - Algirhabdus cladophorae.
KEGG pathway acld00566
